Organism: Peptostreptococcus stomatis DSM 17678. Proteins placed by automatic annotation (unreviewed entries).

Sub-pathway: acetyl-CoA from acetate
Step 1 of 2: acetate kinase (EC 2.7.2.1). Genes: ackA (HMPREF0634_0534, E0E3P2)
  acetate + ATP = acetyl phosphate + ADP [RHEA:11352]

Pathway: acetyl-CoA biosynthesis (metabolic intermediate biosynthesis) in Peptostreptococcus stomatis DSM 17678.
